Pantothenate/CoA biosynthesis in Frigoribacterium NBH87

Genome GCF_014217665.1 (Actinomycetota); 4 of 13 orthologous groups present.

- CoaA, Pantothenate kinase (COG1072; EC 2.7.1.33): F1C15_RS07300 (WP_185233867.1, 332 aa), F1C15_RS12935 (WP_185231657.1, 235 aa)
  (R)-pantothenate + ATP = (R)-4'-phosphopantothenate + ADP + H(+)
- CoaBC, Phosphopantothenoylcysteine synthetase (COG0452; EC 4.1.1.36;EC 6.3.2.5): F1C15_RS01515 (WP_255465548.1, 416 aa)
  N-[(R)-4-phosphopantothenoyl]-L-cysteine + H(+) = (R)-4'-phosphopantetheine + CO2; (R)-4'-phosphopantothenate + L-cysteine + CTP = N-[(R)-4-phosphopantothenoyl]-L-cysteine + CMP + diphosphate + H(+)
- CoaD, Phosphopantetheine adenylyltransferase (COG0669; EC 2.7.7.3): F1C15_RS14595 (WP_056053542.1, 160 aa)
  (R)-4'-phosphopantetheine + ATP + H(+) = 3'-dephospho-CoA + diphosphate
- CoaE, Dephospho-CoA kinase (COG0237; EC 2.7.1.24): F1C15_RS01890 (WP_185232665.1, 216 aa)
  3'-dephospho-CoA + ATP = ADP + CoA + H(+)
Not found in this genome: PanB (COG0413), PanE (COG1893), PanD (COG0853), GadA (COG0076), PanC (COG0414), aPPS (COG1701), PanK (COG5146), PoK (COG1829), CAB4 (COG1019)
